Protoporphyrin-IX biosynthesis in Sodalis praecaptivus

Class: Porphyrin-containing compound metabolism. Proteins placed by automatic annotation (unreviewed entries).

Sub-pathway: 5-aminolevulinate from L-glutamyl-tRNA(Glu)
Step 1 of 2: glutamyl-tRNA reductase (EC 1.2.1.70). Genes: hemA (Sant_2113, W0HTJ1)
  (S)-4-amino-5-oxopentanoate + tRNA(Glu) + NADP(+) = L-glutamyl-tRNA(Glu) + NADPH + H(+) [RHEA:12344]
Step 2 of 2: glutamate-1-semialdehyde 2,1-aminomutase (EC 5.4.3.8). Genes: hemL (Sant_3285, W0I0E8)
  (S)-4-amino-5-oxopentanoate = 5-aminolevulinate [RHEA:14265]

Sub-pathway: coproporphyrinogen-III from 5-aminolevulinate
Step 1 of 4: porphobilinogen synthase (EC 4.2.1.24). Genes: hemB (Sant_2301, W0HU20)
  2 5-aminolevulinate = porphobilinogen + 2 H2O + H(+) [RHEA:24064]
Step 2 of 4: hydroxymethylbilane synthase (EC 2.5.1.61). Genes: hemC (Sant_0327, W0HTH8)
  4 porphobilinogen + H2O = hydroxymethylbilane + 4 NH4(+) [RHEA:13185]
Step 3 of 4: uroporphyrinogen-III synthase (EC 4.2.1.75). Genes: hemD (Sant_0326, W0HSF3)
  hydroxymethylbilane = uroporphyrinogen III + H2O [RHEA:18965]
Step 4 of 4: uroporphyrinogen decarboxylase (EC 4.1.1.37). Genes: hemE (Sant_3913, W0I323)
  uroporphyrinogen III + 4 H(+) = coproporphyrinogen III + 4 CO2 [RHEA:19865]

Sub-pathway: protoporphyrinogen-IX from coproporphyrinogen-III (AdoMet route)
Step 1 of 1: coproporphyrinogen dehydrogenase (EC 1.3.98.3). Genes: hemN (Sant_4079, W0I3I7)
  coproporphyrinogen III + 2 S-adenosyl-L-methionine = protoporphyrinogen IX + 2 5'-deoxyadenosine + 2 L-methionine + 2 CO2 [RHEA:15425]

Sub-pathway: protoporphyrinogen-IX from coproporphyrinogen-III (O2 route)
Step 1 of 1: coproporphyrinogen oxidase (EC 1.3.3.3). Genes: hemF (Sant_1228, W0HUT5)
  coproporphyrinogen III + O2 + 2 H(+) = protoporphyrinogen IX + 2 CO2 + 2 H2O [RHEA:18257]

Sub-pathway: protoporphyrin-IX from protoporphyrinogen-IX
Step 1 of 1. Genes: Sant_0558 (W0HPA4)
  protoporphyrinogen IX + 3 A = protoporphyrin IX + 3 AH2 [RHEA:62000]
Step 1 of 1: protoporphyrinogen IX dehydrogenase (quinone) (EC 1.3.5.3). Genes: hemG (Sant_0261, W0HS51)
  protoporphyrinogen IX + 3 a quinone = protoporphyrin IX + 3 a quinol [RHEA:65032]
  protoporphyrinogen IX + 3 a menaquinone = protoporphyrin IX + 3 a menaquinol [RHEA:27409]
  protoporphyrinogen IX + 3 a ubiquinone = protoporphyrin IX + 3 a ubiquinol [RHEA:63936]
